Caprolactam degradation in Leishmania major strain Friedlin
Subsystem of Path2Models BMID000000141763, a genome-scale metabolic model of Leishmania major strain Friedlin. It holds 1 reaction and 2 genes.
The model assigns no subsystems; reactions are grouped by the KEGG pathway of their KEGG reaction, so a group may be only a fragment of its pathway. Arrows are two-way because the pipeline did not curate directions.

reaction | equation | compartment | EC | gene rule | PMID
MNXR60328_i: (S)-3-hydroxyacyl-CoA:NAD+ oxidoreductase | H(+) + NADH(2-) + 3-oxoadipyl-CoA(5-) <=> 3-hydroxyadipyl-CoA + NAD(+) | intracellular | 1.1.1.157, 1.1.1.35 | LMJF_24_2030 or LMJF_36_1140 | -

Genes: LMJF_24_2030, LMJF_36_1140